Organism: Vagococcus lutrae LBD1. Proteins placed by automatic annotation (unreviewed entries).

Sub-pathway: AMP from ADP
Step 1 of 1: adenylate kinase (EC 2.7.4.3). Genes: adk (T233_01676, V6Q9L3)
  AMP + ATP = 2 ADP [RHEA:12973]

Sub-pathway: AMP from adenine
Step 1 of 1: adenine phosphoribosyltransferase (EC 2.4.2.7). Genes: apt (T233_00940, V6Q5N2)
  AMP + diphosphate = 5-phospho-alpha-D-ribose 1-diphosphate + adenine [RHEA:16609]

Pathway: AMP biosynthesis via salvage pathway (purine metabolism) in Vagococcus lutrae LBD1.
